Carbapenem biosynthesis - Sinomonas puerhi
KEGG pathway spue00332
Organism: Sinomonas puerhi (Prokaryotes > Bacteria > Actinomycetota > Sinomonas)
Genes are placed on KEGG's reference pathway by orthology. The organism may not use every step.
Class: Metabolism > Biosynthesis of other secondary metabolites

Carbapenems are broad-spectrum beta-lactam antibiotics, which are often considered as the antibiotics of last resort. A naturally occurring carbapenem, thienamycin, was first discovered in Streptomyces cattleya. This diagram shows how a simple carbapenem, carbapenem-3-carboxylate, is synthesized from malonyl-CoA and pyrroline-5-carboxylate. For structurally complex carbapenems, such as thienamycin, olivanic acid, epi-thienamycin and carbapenems of the OA-6129 group, uncertainty remains about the mechanism and timing for the inversion of the C-5 carbapenam bridgehead, the desaturation of the C-2/C-3 bond and the attachment of the C-2 and C-6 side chains.

## Reactions
- L-Glutamate => L-Glutamyl 5-phosphate. ATP + L-Glutamate <=> ADP + L-Glutamyl 5-phosphate (R00239, EC 2.7.2.11). Catalysed by glutamate 5-kinase: proB (AB5L97_10545).
- L-Glutamyl 5-phosphate => L-Glutamate 5-semialdehyde. L-Glutamate 5-semialdehyde + Orthophosphate + NADP+ <=> L-Glutamyl 5-phosphate + NADPH + H+ (R03313, EC 1.2.1.41). Catalysed by glutamate-5-semialdehyde dehydrogenase: AB5L97_10540.
